A KEGG organism pathway
Organism: Alligator sinensis (Chinese alligator) (Eukaryotes > Animals > Reptiles > Crocodylia)
The steps and any description are KEGG's general ones. This genome's genes are matched to them by orthology.

[Reaction sequence 1]
1. 3-Phospho-D-glycerate <=> 3-Phosphonooxypyruvate. 3-Phospho-D-glycerate + NAD+ <=> 3-Phosphonooxypyruvate + NADH + H+ (R01513, EC 1.1.1.95). Catalysed by D-3-phosphoglycerate dehydrogenase / 2-oxoglutarate reductase: PHGDH (102385860).
2. 3-Phosphonooxypyruvate <=> O-Phospho-L-serine. O-Phospho-L-serine + 2-Oxoglutarate <=> 3-Phosphonooxypyruvate + L-Glutamate (R04173, EC 2.6.1.52). Catalysed by phosphoserine aminotransferase: PSAT1 (102388631).
3. O-Phospho-L-serine => L-Serine. O-Phospho-L-serine + H2O <=> L-Serine + Orthophosphate (R00582, EC 3.1.3.3). Catalysed by phosphoserine phosphatase: PSPH (102371338).

[Reaction sequence 2]
1. Choline => Betaine aldehyde. Choline + Acceptor <=> Betaine aldehyde + Reduced acceptor (R01025, EC 1.1.99.1). Catalysed by choline dehydrogenase: CHDH (102369972).
2. Betaine aldehyde => Betaine. Betaine aldehyde + NAD+ + H2O <=> Betaine + NADH + 2 H+ (R02565, EC 1.2.1.8). Catalysed by aldehyde dehydrogenase family 7 member A1: ALDH7A1 (102368427). Alternatively: Betaine aldehyde + NADP+ + H2O <=> Betaine + NADPH + 2 H+ (R02566, EC 1.2.1.8). Catalysed by aldehyde dehydrogenase family 7 member A1: ALDH7A1.

[Reaction sequence 3]
1. Glycine + Lipoylprotein <=> [Protein]-S8-aminomethyldihydrolipoyllysine + CO2 (R03425, EC 1.4.4.2). Catalysed by glycine cleavage system P protein (glycine dehydrogenase): GLDC (102383272).
2. [Protein]-S8-aminomethyldihydrolipoyllysine + Tetrahydrofolate <=> Dihydrolipoylprotein + 5,10-Methylenetetrahydrofolate + Ammonia (R04125, EC 2.1.2.10). Catalysed by glycine cleavage system T protein (aminomethyltransferase): AMT (102378616).
3. Dihydrolipoylprotein => Lipoylprotein. Dihydrolipoylprotein + NAD+ <=> Lipoylprotein + NADH + H+ (R03815, EC 1.8.1.4). Catalysed by dihydrolipoyl dehydrogenase: DLD (102384951).
4. From the substrate of step 2: Glycine + Tetrahydrofolate => Ammonia + 5,10-Methylenetetrahydrofolate. Glycine + Tetrahydrofolate + NAD+ <=> 5,10-Methylenetetrahydrofolate + Ammonia + CO2 + NADH + H+ (R01221, EC 1.4.1.27). Catalysed by glycine cleavage system P protein (glycine dehydrogenase): GLDC; dihydrolipoyl dehydrogenase: DLD; glycine cleavage system T protein (aminomethyltransferase): AMT; glycine cleavage system H protein: GCSH (102374901).

[Reaction sequence 4]
1. Betaine => N,N-Dimethylglycine. Betaine + L-Homocysteine <=> N,N-Dimethylglycine + L-Methionine (R02821, EC 2.1.1.5). Catalysed by betaine-homocysteine S-methyltransferase: 102378363.
2. N,N-Dimethylglycine => Sarcosine. N,N-Dimethylglycine + Tetrahydrofolate + Electron-transferring flavoprotein <=> Sarcosine + 5,10-Methylenetetrahydrofolate + Reduced electron-transferring flavoprotein (R01565, EC 1.5.8.4). Catalysed by dimethylglycine dehydrogenase: DMGDH (102383441).
3. Sarcosine => Glycine. Sarcosine + Tetrahydrofolate + Electron-transferring flavoprotein <=> Glycine + 5,10-Methylenetetrahydrofolate + Reduced electron-transferring flavoprotein (R00611, EC 1.5.8.3). Catalysed by sarcosine dehydrogenase: 102387705.

[Reaction sequence 5]
1. L-Serine + L-Homocysteine => L-Cystathionine. L-Serine + L-Homocysteine <=> L-Cystathionine + H2O (R01290, EC 4.2.1.22). Catalysed by cystathionine beta-synthase: 102379548, 102382178.
2. L-Cystathionine <=> L-Cysteine. L-Cystathionine + H2O <=> L-Cysteine + Ammonia + 2-Oxobutanoate (R01001, EC 4.4.1.1). Catalysed by cystathionine gamma-lyase: CTH (102369692).

[Reaction sequence 6]
1. L-Arginine => Guanidinoacetate. L-Arginine + Glycine <=> L-Ornithine + Guanidinoacetate (R00565, EC 2.1.4.1). Catalysed by glycine amidinotransferase: GATM (102388460).
2. Guanidinoacetate => Creatine. S-Adenosyl-L-methionine + Guanidinoacetate <=> S-Adenosyl-L-homocysteine + Creatine (R01883, EC 2.1.1.2). Catalysed by guanidinoacetate N-methyltransferase: GAMT (102376844).
3. Creatine => Phosphocreatine. ATP + Creatine <=> ADP + Phosphocreatine (R01881, EC 2.7.3.2). Catalysed by creatine kinase: CKMT2 (102377457), CKB (102384330), 102386529; creatine kinase M-type: CKM (102369322).
4. Phosphocreatine => Creatinine. Phosphocreatine <=> Creatinine + Orthophosphate (R07420). Non-enzymatic.

[Reaction sequence 7 (genes listed for only part of it)]
1. Betaine => N,N-Dimethylglycine. Reaction R13016. No gene is listed for this step.
2. N,N-Dimethylglycine => Sarcosine. Reaction R01565 (DMGDH), as in step 2 of reaction sequence 4.
3. Sarcosine => Glycine. Sarcosine + H2O + Oxygen <=> Glycine + Formaldehyde + Hydrogen peroxide (R00610, EC 1.5.3.1). Catalysed by sarcosine oxidase / L-pipecolate oxidase: PIPOX (102373166).
4. Glycine <=> L-Serine. 5,10-Methylenetetrahydrofolate + Glycine + H2O <=> Tetrahydrofolate + L-Serine (R00945, EC 2.1.2.1). Catalysed by glycine hydroxymethyltransferase: SHMT1 (102387012), SHMT2 (102370589).
5. L-Serine => Pyruvate. L-Serine <=> Pyruvate + Ammonia (R00220, EC 4.3.1.17, 4.3.1.19). Catalysed by threonine dehydratase: 102368673; L-serine/L-threonine ammonia-lyase: 102384829, SDSL (102384566).

[Further reactions]
L-Threonine <=> Glycine. L-Threonine <=> Glycine + Acetaldehyde (R00751, EC 4.1.2.48). Catalysed by threonine aldolase: 102386472.
Glycine => Glyoxylate. Glycine + H2O + Oxygen <=> Glyoxylate + Ammonia + Hydrogen peroxide (R00366, EC 1.4.3.3). Catalysed by D-amino-acid oxidase: DAO (102368994).
Glycine <=> Sarcosine. S-Adenosyl-L-methionine + Glycine <=> S-Adenosyl-L-homocysteine + Sarcosine (R00367, EC 2.1.1.20). Catalysed by glycine N-methyltransferase: 102386281.
Glycine <=> L-2-Amino-3-oxobutanoic acid. Acetyl-CoA + Glycine <=> CoA + L-2-Amino-3-oxobutanoic acid (R00371, EC 2.3.1.29). Catalysed by glycine C-acetyltransferase: GCAT (102386186).
Aminoacetone => Methylglyoxal. Aminoacetone + H2O + Oxygen <=> Methylglyoxal + Ammonia + Hydrogen peroxide (R02529, EC 1.4.3.21, 1.4.3.4). Catalysed by monoamine oxidase: MAOA (102369090), 102375827; primary-amine oxidase: 102381970, 102386770, 102370538, 102370307.
Glycine <=> Glyoxylate. Glycine + 2-Oxoglutarate <=> Glyoxylate + L-Glutamate (R00372, EC 2.6.1.44). Catalysed by alanine-glyoxylate transaminase / (R)-3-amino-2-methylpropionate-pyruvate transaminase: AGXT2 (102375742); alanine-glyoxylate transaminase / serine-glyoxylate transaminase / serine-pyruvate transaminase: AGXT (102379808).
Glycine => 5-Aminolevulinate. Succinyl-CoA + Glycine <=> 5-Aminolevulinate + CoA + CO2 (R00830, EC 2.3.1.37). Catalysed by 5-aminolevulinate synthase: ALAS1 (102379535), ALAS2 (102375887).
Glycine <=> L-Allothreonine. L-Allothreonine <=> Glycine + Acetaldehyde (R06171, EC 4.1.2.48). Catalysed by threonine aldolase: 102386472.
L-Threonine => 2-Oxobutanoate. L-Threonine <=> 2-Oxobutanoate + Ammonia (R00996, EC 4.3.1.19). Catalysed by threonine dehydratase: 102368673; L-serine/L-threonine ammonia-lyase: 102384829, SDSL.
L-Threonine => L-2-Amino-3-oxobutanoic acid. L-Threonine + NAD+ <=> L-2-Amino-3-oxobutanoic acid + NADH + H+ (R01465, EC 1.1.1.103). Catalysed by threonine 3-dehydrogenase: 102371230.
L-Serine <=> Hydroxypyruvate. L-Serine + Pyruvate <=> Hydroxypyruvate + L-Alanine (R00585, EC 2.6.1.51). Catalysed by alanine-glyoxylate transaminase / serine-glyoxylate transaminase / serine-pyruvate transaminase: AGXT.
L-Serine <=> Glycine. L-Serine + Glyoxylate <=> Hydroxypyruvate + Glycine (R00588, EC 2.6.1.45). Catalysed by alanine-glyoxylate transaminase / serine-glyoxylate transaminase / serine-pyruvate transaminase: AGXT.
L-Serine <=> D-Serine (R00589, EC 5.1.1.18). Catalysed by serine racemase: SRR (106723485).
D-Serine <=> Pyruvate. D-Serine <=> Pyruvate + Ammonia (R00221, EC 4.3.1.18). Catalysed by D-serine ammonia-lyase: 102375464.
L-Serine => L-Cysteine. L-Serine + Hydrogen sulfide <=> L-Cysteine + H2O (R00891, EC 4.2.1.22). Catalysed by cystathionine beta-synthase: 102379548, 102382178.
D-Glycerate <=> Hydroxypyruvate. D-Glycerate + NAD+ <=> Hydroxypyruvate + NADH + H+ (R01388, EC 1.1.1.81). Catalysed by glyoxylate/hydroxypyruvate reductase: 102368517, 102371638.
D-Glycerate <=> Hydroxypyruvate. D-Glycerate + NADP+ <=> Hydroxypyruvate + NADPH + H+ (R01392, EC 1.1.1.79, 1.1.1.81). Catalysed by glyoxylate/hydroxypyruvate reductase: 102368517, 102371638.
D-Glycerate => 2-Phospho-D-glycerate. D-Glycerate + ATP <=> 2-Phospho-D-glycerate + ADP (R08572, EC 2.7.1.165). Catalysed by glycerate 2-kinase: GLYCTK (102386440).
2-Phospho-D-glycerate <=> 3-Phospho-D-glycerate (R01518, EC 5.4.2.11). Catalysed by 2,3-bisphosphoglycerate-dependent phosphoglycerate mutase: PGAM2 (102385468), PGAM1 (102383822); bisphosphoglycerate/phosphoglycerate mutase: BPGM (102373803).

[Compounds on the reference map, across all species]
CO2; Ammonia; Pyruvate; Glycine; Glyoxylate; L-Aspartate; L-Serine; L-Tryptophan; L-Cysteine; Tetrahydrofolate; 2-Oxobutanoate; Choline; 5,10-Methylenetetrahydrofolate; Hydroxypyruvate; L-Threonine; 3-Phospho-D-glycerate; Sarcosine; D-Glycerate; L-Homoserine; Creatine; 5-Aminolevulinate; L-Aspartate 4-semialdehyde; Methylglyoxal; Betaine aldehyde; Guanidinoacetate; 2-Phospho-D-glycerate; Betaine; D-Serine; 1,3-Diaminopropane; O-Phospho-L-serine; N,N-Dimethylglycine; O-Phospho-L-homoserine; [Protein]-S8-aminomethyldihydrolipoyllysine; Aminoacetone; Lipoylprotein; L-Cystathionine; Phosphatidylserine; Dihydrolipoylprotein; 4-Phospho-L-aspartate; (R)-1-Aminopropan-2-ol; 3-Phosphonooxypyruvate; L-2,4-Diaminobutanoate; L-2-Amino-3-oxobutanoic acid; L-Allothreonine; Ectoine; N(gamma)-Acetyldiaminobutyrate; 5-Hydroxyectoine; N(alpha)-Acetyl-L-2,4-diaminobutyrate

This pathway is Glycine, serine and threonine metabolism - Alligator sinensis (Chinese alligator).
KEGG pathway asn00260
Class: Metabolism > Amino acid metabolism

Serine is derived from 3-phospho-D-glycerate, an intermediate of glycolysis, and glycine is derived from serine. Threonine is an essential amino acid, which animals cannot synthesize. In bacteria and plants, threonine is derived from aspartate.

[Modules complete in this genome]
Serine biosynthesis, glycerate-3P => serine (M00020)
Cysteine biosynthesis, homocysteine + serine => cysteine (M00338)
Creatine pathway (M00047)
Betaine biosynthesis, choline => betaine (M00555)
Glycine cleavage system (M00621)
Betaine metabolism, animals, betaine => glycine (M00974)

[Related pathways]
Glycolysis / Gluconeogenesis; Citrate cycle (TCA cycle); Purine metabolism; Alanine, aspartate and glutamate metabolism; Cysteine and methionine metabolism; Valine, leucine and isoleucine biosynthesis; Arginine and proline metabolism; D-Amino acid metabolism; Glycerophospholipid metabolism; Sphingolipid metabolism; Pyruvate metabolism; Glyoxylate and dicarboxylate metabolism; Propanoate metabolism; Porphyrin metabolism; Sulfur metabolism
